Glycolysis/gluconeogenesis in Shuttleworthia satelles DSM 14600
Subsystem of AGORA2 Shuttleworthia satelles DSM 14600, a genome-scale metabolic model of Shuttleworthia satelles DSM 14600, version 2.01. It holds 23 reactions and 26 genes.

1. Acetyl Coenzyme A Synthetase, EC 6.2.1.1
   Acetate + ATP + CoA → Acetyl-CoA + AMP + Diphosphate  (cytosol)

2. alcohol dehydrogenase (ethanol), EC 1.1.1.1, 1.1.1.71
   Ethanol + NAD+ ⇌ Acetaldehyde + H+ + NADH  (cytosol)
   Genes: GCWU000342_RS09895 or GCWU000342_RS00545

3. Enolase, EC 4.2.1.11
   D-Glycerate 2-phosphate ⇌ H2O + Phosphoenolpyruvate  (cytosol)
   Genes: GCWU000342_RS05760

4. Pyruvate Kinase, EC 2.7.1.40
   ADP + H+ + Phosphoenolpyruvate → ATP + Pyruvate  (cytosol)
   Genes: GCWU000342_RS07125

5. L-Lactate Dehydrogenase, EC 1.1.1.27
   L-lactate + NAD+ ⇌ H+ + NADH + Pyruvate  (cytosol)
   Genes: GCWU000342_RS05755

6. Pyruvate,phosphate dikinase., EC 2.7.9.1
   ATP + phosphate + Pyruvate → AMP + H+ + Phosphoenolpyruvate + Diphosphate  (cytosol)
   Genes: GCWU000342_RS02250

7. fructose-1-phosphate kinase, EC 2.7.1.56
   ATP + D-Fructose 1-phosphate → ADP + D-Fructose 1,6-bisphosphate + H+  (cytosol)
   Genes: unknown gene and (GCWU000342_RS09595 or GCWU000342_RS09195)

8. Fructose-Bisphosphate Aldolase, EC 4.1.2.13
   D-Fructose 1,6-bisphosphate ⇌ Dihydroxyacetone phosphate + Glyceraldehyde 3-phosphate  (cytosol)
   Genes: GCWU000342_RS06960 or GCWU000342_RS09175 or GCWU000342_RS00855

9. Triose-Phosphate Isomerase, EC 5.3.1.1
   Dihydroxyacetone phosphate ⇌ Glyceraldehyde 3-phosphate  (cytosol)
   Genes: GCWU000342_RS00850 or GCWU000342_RS03650

10. Glyceraldehyde-3-Phosphate Dehydrogenase, EC 1.2.1.12, 1.2.1.59
   Glyceraldehyde 3-phosphate + NAD+ + phosphate ⇌ 3-Phospho-D-glyceroyl phosphate + H+ + NADH  (cytosol)
   Genes: GCWU000342_RS03660

11. Phosphoglycerate Kinase, EC 2.7.2.3
   3-Phospho-D-glycerate + ATP ⇌ 3-Phospho-D-glyceroyl phosphate + ADP  (cytosol)
   Genes: GCWU000342_RS03655

12. Fructose-Bisphosphatase, EC 3.1.3.11
   D-Fructose 1,6-bisphosphate + H2O → D-Fructose 6-phosphate + phosphate  (cytosol)
   Genes: GCWU000342_RS09460

13. beta-D-Glucose 6-phosphate ketol-isomerase, EC 5.3.1.9
   beta-D-glucose 6-phosphate ⇌ D-Fructose 6-phosphate  (cytosol)
   Genes: GCWU000342_RS09260 or GCWU000342_RS00865

14. Phosphofructokinase, EC 2.7.1.11
   ATP + D-Fructose 6-phosphate → ADP + D-Fructose 1,6-bisphosphate + H+  (cytosol)
   Genes: GCWU000342_RS07355

15. Glucose-6-Phosphate Isomerase, EC 5.3.1.9
   D-Glucose 6-phosphate ⇌ D-Fructose 6-phosphate  (cytosol)
   Genes: GCWU000342_RS00865 or GCWU000342_RS09260

16. aldose 1-epimerase (glucose), reversible, EC 5.1.3.3
   beta D-glucose ⇌ D-glucose  (cytosol)
   Genes: GCWU000342_RS08005

17. Hexokinase (D-Glucose:ATP), EC 2.7.1.1, 2.7.1.2
   ATP + D-glucose → ADP + D-Glucose 6-phosphate + H+  (cytosol)
   Genes: GCWU000342_RS09115

18. alpha-D-Glucose 6-phosphate ketol-isomerase, EC 5.3.1.9
   D-Glucose 6-phosphate ⇌ beta-D-glucose 6-phosphate  (cytosol)
   Genes: GCWU000342_RS00865 or GCWU000342_RS09260

19. Phosphoglucomutase, EC 5.4.2.2, 5.4.2.5, 5.4.2.8
   D-Glucose 1-phosphate ⇌ D-Glucose 6-phosphate  (cytosol)

20. glucose-1-phosphate adenylyltransferase, EC 2.7.7.27
   ATP + D-Glucose 1-phosphate + H+ → ADP alpha-D-glucoside(2-) + Diphosphate  (cytosol)
   Genes: GCWU000342_RS03150 and GCWU000342_RS03155

21. ATPD-glucose 6-phosphotransferase, EC 2.7.1.1
   ATP + beta D-glucose → ADP + beta-D-glucose 6-phosphate + H+  (cytosol)
   Genes: GCWU000342_RS09115

22. Phosphofructokinase, EC 2.7.1.11
   ATP + D-Tagatose 6-phosphate → ADP + H+ + D-Tagatose 1,6-biphosphate  (cytosol)
   Genes: ((GCWU000342_RS09195 or GCWU000342_RS09595) and unknown gene) or GCWU000342_RS07355

23. Phosphoglycerate Mutase, EC 5.4.2.1, 5.4.2.11, 5.4.2.12
   D-Glycerate 2-phosphate ⇌ 3-Phospho-D-glycerate  (cytosol)
   Genes: GCWU000342_RS03350 or GCWU000342_RS03645 or GCWU000342_RS08900

Genes: GCWU000342_RS09895, GCWU000342_RS00545, GCWU000342_RS05760, GCWU000342_RS06960, GCWU000342_RS09175, GCWU000342_RS00855, GCWU000342_RS09460, GCWU000342_RS09595, GCWU000342_RS09195, GCWU000342_RS00865, GCWU000342_RS09260, GCWU000342_RS08005, GCWU000342_RS03660, GCWU000342_RS03150, GCWU000342_RS03155, GCWU000342_RS09115, GCWU000342_RS05755, GCWU000342_RS07355, GCWU000342_RS03655, GCWU000342_RS03350, GCWU000342_RS03645, GCWU000342_RS08900, GCWU000342_RS02250, GCWU000342_RS07125, GCWU000342_RS00850, GCWU000342_RS03650